Pyridoxal 5'-phosphate salvage in Streptomyces violaceoruber

Class: Cofactor metabolism. Proteins placed by automatic annotation (unreviewed entries).

Sub-pathway: pyridoxal 5'-phosphate from pyridoxine 5'-phosphate
Step 1 of 1: pyridoxal 5'-phosphate synthase (EC 1.4.3.5). Genes: pdxH (B1H20_20515, A0A1V0UEU5)
  pyridoxine 5'-phosphate + O2 = pyridoxal 5'-phosphate + H2O2 [RHEA:15149]
  pyridoxamine 5'-phosphate + O2 + H2O = pyridoxal 5'-phosphate + H2O2 + NH4(+) [RHEA:15817]
